One subsystem of AGORA2 Lactobacillus curvatus CRL 705, a genome-scale metabolic model of Lactobacillus curvatus CRL 705, version 2.01: 4 reactions and 4 genes.
Reactions are grouped by the subsystem they have in other AGORA2 strains.

- Adenine + 5-Phospho-alpha-D-ribose 1-diphosphate => AMP + Diphosphate in the cytoplasm. Adenine Phosphoribosyltransferase (EC 2.4.2.7, 2.4.2.8), encoded by g.23895.CDS.258.
- Guanine + 5-Phospho-alpha-D-ribose 1-diphosphate => GMP + Diphosphate in the cytoplasm. Guanine Phosphoribosyltransferase (EC 2.4.2.22, 2.4.2.7, 2.4.2.8), encoded by g.23895.CDS.1474.
- Hypoxanthine + 5-Phospho-alpha-D-ribose 1-diphosphate => IMP + Diphosphate in the cytoplasm. Hypoxanthine Phosphoribosyltransferase (Hypoxanthine) (EC 2.4.2.8), encoded by g.23895.CDS.1474.
- 5-Phospho-alpha-D-ribose 1-diphosphate + uracil => Diphosphate + UMP in the cytoplasm. uracil phosphoribosyltransferase (EC 2.4.2.9), encoded by (g.23895.CDS.203 or g.23895.CDS.1033) and g.23895.CDS.1033.

Subsystem: Nucleotide salvage pathway